Organism: Setaria viridis
Source: MapMan bin assignment (PLAZA 5.0)

Genes assigned to this bin (5):
- LOC117842780 (low molecular mass early light-inducible protein HV60, chloroplastic)
- LOC117842870 (low molecular mass early light-inducible protein HV60, chloroplastic)
- LOC117843982 (low molecular mass early light-inducible protein HV60, chloroplastic)
- LOC117845372 (low molecular mass early light-inducible protein HV60, chloroplastic)
- LOC117845445 (low molecular mass early light-inducible protein HV90, chloroplastic)

MapMan bin: Photosynthesis > photophosphorylation > photosystem II > repair and reassembly cycle > stabilizing factor (ELIP)
Identifier: 1.1.1.4.3
Parent bin: Photosynthesis > photophosphorylation > photosystem II > repair and reassembly cycle
